One subsystem of AGORA2 Acetivibrio ethanolgignens ACET 33324, a genome-scale metabolic model of Acetivibrio ethanolgignens ACET 33324, version 2.01: 11 reactions and 14 genes.

1. 3-deoxy-D-arabino-heptulosonate 7-phosphate synthetase, EC 4.1.2.15
   D-Erythrose 4-phosphate + H2O + Phosphoenolpyruvate → 2-Dehydro-3-deoxy-D-arabino-heptonate 7-phosphate + phosphate  (cytosol)
   Genes: ASU35_RS15195 and unknown gene and ASU35_RS08315

2. 3-dehydroquinate synthase, EC 4.2.3.4
   2-Dehydro-3-deoxy-D-arabino-heptonate 7-phosphate → 3-Dehydroquinate + phosphate  (cytosol)
   Genes: ASU35_RS04275 or ASU35_RS17880

3. 3-dehydroquinate dehydratase, irreversible, EC 4.2.1.10
   3-Dehydroquinate → 3-Dehydroshikimate + H2O  (cytosol)
   Genes: ASU35_RS11160

4. shikimate dehydrogenase, EC 1.1.1.25
   3-Dehydroshikimate + H+ + NADPH ⇌ NADP+ + Shikimate  (cytosol)
   Genes: ASU35_RS00715

5. shikimate kinase, EC 2.7.1.71
   ATP + Shikimate → ADP + H+ + Shikimate 5-phosphate  (cytosol)
   Genes: ASU35_RS00700 or ASU35_RS08210

6. 3-phosphoshikimate 1-carboxyvinyltransferase, EC 2.5.1.19
   Phosphoenolpyruvate + Shikimate 5-phosphate ⇌ 5-O-(1-Carboxyvinyl)-3-phosphoshikimate + phosphate  (cytosol)
   Genes: ASU35_RS15185

7. chorismate synthase, EC 4.2.3.5
   5-O-(1-Carboxyvinyl)-3-phosphoshikimate → chorismate + phosphate  (cytosol)
   Genes: ASU35_RS13075

8. 4-hydroxy-2-oxopentanoate aldolase, EC 4.1.3.39
   4-Hydroxy-2-oxopentanoate → Acetaldehyde + Pyruvate  (cytosol)
   Genes: ASU35_RS17875

9. L-arogenate:2-oxoglutarate aminotransferase, EC 2.6.1.57
   L-Arogenate + Oxaloacetate ⇌ L-aspartate + Prephenate  (cytosol)
   Genes: ASU35_RS09280

10. prephenate dehydratase, EC 4.2.1.51
   H+ + Prephenate → CO2 + H2O + keto-phenylpyruvate  (cytosol)
   Genes: ASU35_RS12620

11. Phenylalanine Transaminase, EC 2.6.1.1, 2.6.1.42, 2.6.1.5, 2.6.1.57, 2.6.1.58, 2.6.1.9
   2-Oxoglutarate + L-phenylalanine ⇌ L-glutamate + keto-phenylpyruvate  (cytosol)
   Genes: ASU35_RS09280 or (ASU35_RS09275 and unknown gene)

Genes: ASU35_RS13075, ASU35_RS15195, ASU35_RS08315, ASU35_RS04275, ASU35_RS17880, ASU35_RS11160, ASU35_RS17875, ASU35_RS09280, ASU35_RS09275, ASU35_RS12620, ASU35_RS15185, ASU35_RS00715, ASU35_RS00700, ASU35_RS08210

Subsystem: Phenylalanine metabolism